Organism: Rahnella contaminans. Proteins placed by automatic annotation (unreviewed entries).

Member: chorismate lyase (EC 4.1.3.40). Genes: ubiC (GW579_19310, A0A6M2B9T9)
  chorismate = 4-hydroxybenzoate + pyruvate [RHEA:16505]
Member: 4-hydroxybenzoate polyprenyltransferase (EC 2.5.1.39). Genes: ubiA (GW579_19315, A0A6M2B8F3)
  all-trans-octaprenyl diphosphate + 4-hydroxybenzoate = 4-hydroxy-3-(all-trans-octaprenyl)benzoate + diphosphate [RHEA:27782]
Member: 2-methoxy-6-polyprenyl-1,4-benzoquinol methylase (EC 2.1.1.201); demethylmenaquinone methyltransferase (EC 2.1.1.163). Genes: ubiE (GW579_21820, A0A6M2BAG4)
  a 2-methoxy-6-(all-trans-polyprenyl)benzene-1,4-diol + S-adenosyl-L-methionine = a 5-methoxy-2-methyl-3-(all-trans-polyprenyl)benzene-1,4-diol + S-adenosyl-L-homocysteine + H(+) [RHEA:28286]
  a 2-demethylmenaquinol + S-adenosyl-L-methionine = a menaquinol + S-adenosyl-L-homocysteine + H(+) [RHEA:42640]
Member: 4-hydroxy-3-polyprenylbenzoate decarboxylase (EC 4.1.1.98). Genes: ubiD (GW579_21775, A0A6M2BAP3)
  a 4-hydroxy-3-(all-trans-polyprenyl)benzoate + H(+) = a 2-(all-trans-polyprenyl)phenol + CO2 [RHEA:41680]
Member: 3-demethylubiquinol 3-O-methyltransferase (EC 2.1.1.64); 2-polyprenyl-6-hydroxyphenol methylase (EC 2.1.1.222). Genes: ubiG (GW579_07110, A0A6M2B2X4)
  a 3-demethylubiquinol + S-adenosyl-L-methionine = a ubiquinol + S-adenosyl-L-homocysteine + H(+) [RHEA:44380]
  a 3-(all-trans-polyprenyl)benzene-1,2-diol + S-adenosyl-L-methionine = a 2-methoxy-6-(all-trans-polyprenyl)phenol + S-adenosyl-L-homocysteine + H(+) [RHEA:31411]
Other members. Genes: ubiU (GW579_09790, A0A6M2B3M8), ubiT (GW579_09795, A0A6M2B3S4), ubiV (GW579_09785, A0A6M2B4D2), ubiF (GW579_13085, A0A6M2B4I5), ubiI (GW579_11580, A0A6M2B4S4), ubiH (GW579_11575, A0A6M2B4V8), ubiB (GW579_21810, A0A6M2B8R9), ubiK (GW579_20590, A0A6M2BA11), ubiJ (GW579_21815, A0A6M2BAZ0)

Pathway: ubiquinone biosynthesis (cofactor biosynthesis) in Rahnella contaminans.
